# Protein modification > acetylation > NatC N-terminal acetylase complex > catalytic component NAA30

Organism: Oryza alta
Source: MapMan bin assignment (PLAZA 5.0)

Genes assigned to this bin (2):
- GWHGAZTO064251
- GWHGAZTO012225

Identifier: 18.2.3.1
Parent bin: Protein modification > acetylation > NatC N-terminal acetylase complex
